One subsystem of EMBL GEMs Planctopirus limnophila DSM 3776, a genome-scale metabolic model of Planctopirus limnophila DSM 3776: 20 reactions and 11 genes.
The model file names no subsystems; reactions are grouped by the subsystem or pathway that their identifiers have in BiGG, VMH, KEGG or MetaCyc, so a group may be only a fragment of its pathway.

1. Acetaldehyde reversible transport
   Acetaldehyde [extracellular space] ⇌ Acetaldehyde [cytosol]
   Genes: none (spontaneous)

2. Benzoate transport (diffusion)
   Benzoate [extracellular space] ⇌ Benzoate [cytosol]
   Genes: none (spontaneous)

3. CO2 transporter via diffusion
   CO2 [extracellular space] ⇌ CO2 [cytosol]
   Genes: none (spontaneous)

4. M-diaminopimelic acid ABC transport
   ATP [cytosol] + H2O [cytosol] + Meso-2,6-Diaminoheptanedioate [extracellular space] → Meso-2,6-Diaminoheptanedioate [cytosol] + ADP [cytosol] + H+ [cytosol] + Phosphate [cytosol]

5. Glutathione transport
   Reduced glutathione [extracellular space] → Reduced glutathione [cytosol]

6. H2O transport via diffusion
   H2O [extracellular space] ⇌ H2O [cytosol]
   Genes: none (spontaneous)

7. H2St
   Hydrogen sulfide [extracellular space] ⇌ Hydrogen sulfide [cytosol]
   Genes: none (spontaneous)

8. Potassium reversible transport  via proton symport
   H+ [extracellular space] + Potassium [extracellular space] → H+ [cytosol] + Potassium [cytosol]
   Genes: WP_013109657.1 or WP_013110148.1 or WP_052301483.1

9. L lactate reversible transport via proton symport
   H+ [extracellular space] + L-Lactate [extracellular space] ⇌ H+ [cytosol] + L-Lactate [cytosol]
   Genes: WP_013109678.1

10. Sodium proton antiporter  HNA is 11
   Sodium [cytosol] + H+ [extracellular space] → H+ [cytosol] + Sodium [extracellular space]
   Genes: WP_013109912.1

11. Ammonia reversible transport
   Ammonium [extracellular space] ⇌ Ammonium [cytosol]
   Genes: WP_013110529.1 (can also be spontaneous)

12. NO transport (diffusion)
   Nitric oxide [extracellular space] ⇌ Nitric oxide [cytosol]

13. O2 transport  diffusion
   O2 [extracellular space] ⇌ O2 [cytosol]
   Genes: none (spontaneous)

14. Phosphate reversible transport via symport
   H+ [extracellular space] + Phosphate [extracellular space] ⇌ H+ [cytosol] + Phosphate [cytosol]
   Genes: WP_013108353.1 or WP_013111069.1

15. Na+/Proline-L symporter
   Sodium [extracellular space] + L-Proline [extracellular space] → Sodium [cytosol] + L-Proline [cytosol]
   Genes: WP_052301702.1

16. Putrescine/ornithine antiporter
   Ornithine [cytosol] + Putrescine [extracellular space] ⇌ Putrescine [cytosol] + Ornithine [extracellular space]
   Genes: WP_081440303.1

17. Pyruvate transport in via proton symport
   H+ [extracellular space] + Pyruvate [extracellular space] ⇌ H+ [cytosol] + Pyruvate [cytosol]
   Genes: WP_013109678.1

18. SO4t4 2
   2 Sodium [extracellular space] + Sulfate [extracellular space] → 2 Sodium [cytosol] + Sulfate [cytosol]
   Genes: WP_013109773.1

19. Spermidine transport out via proton antiport
   Spermidine [cytosol] + H+ [extracellular space] → H+ [cytosol] + Spermidine [extracellular space]

20. Urea transport via facilitate diffusion
   Urea [extracellular space] ⇌ Urea [cytosol]

Subsystem: Transport, extracellular